A KEGG organism pathway
Organism: Candidatus Erwinia haradaeae (Prokaryotes > Bacteria > Enterobacteria > Erwinia)
The steps and any description are KEGG's general ones. This genome's genes are matched to them by orthology.

[Reaction sequence 1]
1. L-Glutamate => gamma-L-Glutamyl-L-cysteine. ATP + L-Glutamate + L-Cysteine <=> ADP + Orthophosphate + gamma-L-Glutamyl-L-cysteine (R00894, EC 6.3.2.2). Catalysed by glutamate---cysteine ligase: gshA (ERCIPSTX3056_456).
2. gamma-L-Glutamyl-L-cysteine => Glutathione. ATP + gamma-L-Glutamyl-L-cysteine + Glycine <=> ADP + Orthophosphate + Glutathione (R00497, EC 6.3.2.3). Catalysed by glutathione synthase: gshB (ERCIPSTX3056_215).

[Further reactions]
Cys-Gly => Glycine + L-Cysteine. Cys-Gly + H2O <=> L-Cysteine + Glycine (R00899, EC 3.4.11.1). Catalysed by leucyl aminopeptidase: pepA (ERCIPSTX3056_598).
R-S-Cysteinylglycine => S-Substituted L-cysteine + Glycine. R-S-Cysteinylglycine + H2O <=> S-Substituted L-cysteine + Glycine (R04951, EC 3.4.11.1). Catalysed by leucyl aminopeptidase: pepA.
NADP+ => NADPH. Isocitrate + NADP+ <=> 2-Oxoglutarate + CO2 + NADPH + H+ (R00267, EC 1.1.1.42). Catalysed by isocitrate dehydrogenase: icd (ERCIPSTX3056_101).
NADP+ => NADPH. 6-Phospho-D-gluconate + NADP+ <=> D-Ribulose 5-phosphate + CO2 + NADPH + H+ (R01528, EC 1.1.1.44). Catalysed by 6-phosphogluconate dehydrogenase: gnd (ERCIPSTX3056_147).
Putrescine => Spermidine. S-Adenosylmethioninamine + Putrescine <=> 5'-Methylthioadenosine + Spermidine (R01920, EC 2.5.1.16). Catalysed by spermidine synthase: speE (ERCIPSTX3056_492).
Cadaverine => Aminopropylcadaverine. S-Adenosylmethioninamine + Cadaverine <=> 5'-Methylthioadenosine + Aminopropylcadaverine (R08359, EC 2.5.1.16). Catalysed by spermidine synthase: speE.

This pathway is Glutathione metabolism - Candidatus Erwinia haradaeae.
KEGG pathway ehd00480
Class: Metabolism > Metabolism of other amino acids

[Modules complete in this genome]
Glutathione biosynthesis, glutamate => glutathione (M00118)
